A KEGG organism pathway
Organism: Cotesia typhae (Eukaryotes > Animals > Insects > Hymenoptera)
Genes are placed on KEGG's reference pathway by orthology. The organism may not use every step.
Only part of this genome's gene assignments is listed here.

## Interactions and regulation (reference wiring, genes placed by orthology)
  Key: -> activation, -| inhibition, => induced expression, =| repressed expression, --- binding, -+- dissociation, ..> indirect effect, -/- lost interaction, ... state change.
  141529864 [CALM]/141532304 [CALM]/141537629 [CALM] --- 141536921 [MYO3]
  141536921 [MYO3] --- 141524422 [ACTB_G1] group (141524422 [ACTB_G1], 141530979 [ACTB_G1], 141530980 [ACTB_G1], 141531031 [ACTB_G1], 141535430 [ACTB_G1])
  Galphaq/Ggamma30a -> Plc21c/141527876 [PLCB]/141535837 [PLCB]
  Plc21c/141527876 [PLCB]/141535837 [PLCB] -> Diacylglycerol; D-myo-Inositol 1,4,5-trisphosphate
  Diacylglycerol -> Pkc53e
  Pkc53e -> Trp/Trpgamma (phosphorylation)
  D-myo-Inositol 1,4,5-trisphosphate -> 141532440 [ITPR1]
  Arachidonate -> Trp/Trpgamma
  Calcium cation -> Pkc53e
  Calcium cation --- 141529864 [CALM]/141532304 [CALM]/141537629 [CALM]
  Calcium cation ..> Trp/Trpgamma

## Genes
  Gprk1 (141531910): (RefSeq) G protein-coupled receptor kinase 1 isoform X1 [K00910; EC 2.7.11.15]
  141529864: calmodulin-alpha isoform X1 [K02183]
  141532304: calmodulin [K02183]
  141537629: calmodulin-like protein 4 [K02183]
  Pkc53e (141536787): (RefSeq) protein C kinase 53E isoform X1 [K02677; EC 2.7.11.13]
  Camkii (141530987): (RefSeq) calcium/calmodulin-dependent protein kinase II isoform X1 [K04515; EC 2.7.11.17]
  Ggamma30a (141527109): guanine nucleotide-binding protein G(I)/G(S)/G(O) subunit gamma-13 [K04547]
  Galphaq (141525838): (RefSeq) G protein alpha q subunit isoform X1 [K04634]
  141532440: inositol 1,4,5-triphosphate receptor type 1 [K04958]
  Trp (141528151): transient receptor potential cation channel subfamily C member 4 [K04967]
  Trpgamma (141528630): transient receptor potential cation channel subfamily C member 4 [K04967]
  141524422: actin-5C [K05692]
  141530979: actin, clone 205 [K05692]
  141530980: actin, muscle [K05692]
  141531031: actin, muscle-like [K05692]
  141535430: actin, clone 403 [K05692]
  141527876: 1-phosphatidylinositol 4,5-bisphosphate phosphodiesterase [K05858; EC 3.1.4.11]
  Plc21c (141529514): (RefSeq) phospholipase C at 21C isoform X1 [K05858; EC 3.1.4.11]
  141535837: 1-phosphatidylinositol 4,5-bisphosphate phosphodiesterase isoform X1 [K05858; EC 3.1.4.11]
  141536921: myosin-IIIb [K08834; EC 2.7.11.1]
  141531917: diacylglycerol lipase-beta [K13806; EC 3.1.1.116]
  Inae (141534295): (RefSeq) inactivation no afterpotential E isoform X1 [K13806; EC 3.1.1.116]

This pathway is Phototransduction - fly - Cotesia typhae.
KEGG pathway ctyp04745
Class: Organismal Systems > Sensory system
